Biotin biosynthesis in Flagellimonas CMM7

Genome GCF_021390195.1 (Bacteroidota); 6 of 8 orthologous groups present.

- UbiE, Ubiquinone/menaquinone biosynthesis C-methylase UbiE/MenG (COG2226): LV704_RS00590 (WP_163423841.1, 158 aa), LV704_RS03615 (WP_163421698.1, 254 aa), LV704_RS03735 (WP_163421676.1, 242 aa), LV704_RS09530 (WP_163420605.1, 224 aa), LV704_RS17785 (WP_163422357.1, 212 aa), LV704_RS18255 (WP_163422249.1, 217 aa)
- BioF, 7-keto-8-aminopelargonate synthetase (COG0156; EC 2.3.1.47): LV704_RS09570 (WP_163420598.1, 400 aa), LV704_RS10300 (WP_163420397.1, 386 aa), LV704_RS15435 (WP_163422862.1, 348 aa), LV704_RS19095 (WP_163422089.1, 419 aa)
- BioA, Adenosylmethionine-8-amino-7-oxononanoate aminotransferase (COG0161; EC 2.6.1.62): LV704_RS10320 (WP_233782019.1, 431 aa)
- BioD, Dethiobiotin synthetase (COG0132; EC 6.3.3.3): LV704_RS10310 (WP_163420392.1, 204 aa)
- BioB, Biotin synthase (COG0502; EC 2.8.1.6): LV704_RS10330 (WP_163420387.1, 366 aa)
- BirA2, Biotin-protein ligase (COG0340; EC 6.3.4.15): LV704_RS03295 (WP_163421756.1, 247 aa)
Not found in this genome: CypX (COG2124), BioW (COG1424)
